Fatty acid activation in Azoarcus toluclasticus ATCC 700605 MF63
Subsystem of EMBL GEMs Azoarcus toluclasticus ATCC 700605 MF63, a genome-scale metabolic model of Azoarcus toluclasticus ATCC 700605 MF63. It holds 5 reactions and 6 genes.
The model file names no subsystems; reactions are grouped by the subsystem or pathway that their identifiers have in BiGG, VMH, KEGG or MetaCyc, so a group may be only a fragment of its pathway.

1. Fatty acid  CoA ligase  hexadecanoate (FACOAL160), EC 6.2.1.3
   ATP + CoA + Hexadecanoate (n-C16:0) → AMP + Palmitoyl-CoA (n-C16:0CoA) + Diphosphate  (cytosol)
   Genes: WP_018987791.1 or WP_018990071.1 or WP_018990339.1 or WP_018991142.1 or WP_018991360.1 or WP_018991590.1

2. Fatty acid  CoA ligase  hexadecenoate (FACOAL161)
   ATP + CoA + Hexadecenoate (n-C16:1) → AMP + Hexadecenoyl-CoA (n-C16:1CoA) + Diphosphate  (cytosol)
   Genes: WP_018990339.1 or WP_018991142.1 or WP_018991590.1

3. Fatty acid  CoA ligase  octadecanoate (FACOAL180), EC 6.2.1.3
   ATP + CoA + Octadecanoate (n-C18:0) → AMP + Diphosphate + Stearoyl-CoA (n-C18:0CoA)  (cytosol)
   Genes: WP_018990071.1 or WP_018990339.1

4. Fatty acid  CoA ligase  octadecenoate (FACOAL181)
   ATP + CoA + Octadecenoate (n-C18:1) → AMP + Octadecenoyl-CoA (n-C18:1CoA) + Diphosphate  (cytosol)
   Genes: WP_018990339.1 or WP_018991142.1 or WP_018991590.1

5. Fatty-acid--CoA ligase (octanoate) (FACOAL80), EC 6.2.1.3
   ATP + CoA + Octanoate (n-C8:0) → AMP + Octanoyl-CoA (n-C8:0CoA) + Diphosphate  (cytosol)
   Genes: WP_018990339.1

Genes: WP_018987791.1, WP_018990071.1, WP_018990339.1, WP_018991142.1, WP_018991360.1, WP_018991590.1